Organism: Liquorilactobacillus mali KCTC 3596 = DSM 20444. Proteins placed by automatic annotation (unreviewed entries).

Sub-pathway: AMP from ADP
Step 1 of 1: adenylate kinase (EC 2.7.4.3). Genes: adk (FD00_GL000883, A0A0R2E0B7)
  AMP + ATP = 2 ADP [RHEA:12973]

Sub-pathway: AMP from adenine
Step 1 of 1: adenine phosphoribosyltransferase (EC 2.4.2.7). Genes: apt (FD00_GL002487, J0UQG1)
  AMP + diphosphate = 5-phospho-alpha-D-ribose 1-diphosphate + adenine [RHEA:16609]

Pathway: AMP biosynthesis via salvage pathway (purine metabolism) in Liquorilactobacillus mali KCTC 3596 = DSM 20444.
